DTDP-L-rhamnose biosynthesis in Runella defluvii

Class: Carbohydrate biosynthesis. Proteins placed by automatic annotation (unreviewed entries).

Member: dTDP-4-dehydrorhamnose 3,5-epimerase (EC 5.1.3.13). Genes: FHS57_004701 (A0A7W5ZPQ3)
  dTDP-4-dehydro-6-deoxy-alpha-D-glucose = dTDP-4-dehydro-beta-L-rhamnose [RHEA:16969]
Member: dTDP-4-dehydrorhamnose reductase (EC 1.1.1.133). Genes: FHS57_002027 (A0A7W5ZJZ8)
  dTDP-beta-L-rhamnose + NADP(+) = dTDP-4-dehydro-beta-L-rhamnose + NADPH + H(+) [RHEA:21796]
